Glycerol degradation via glycerol kinase pathway in Gordonia desulfuricans

Class: Polyol metabolism. Proteins placed by automatic annotation (unreviewed entries).

Sub-pathway: sn-glycerol 3-phosphate from glycerol
Step 1 of 1: glycerol kinase (EC 2.7.1.30). Genes: glpK (GYA93_10035, A0A7K3LNU0)
  glycerol + ATP = sn-glycerol 3-phosphate + ADP + H(+) [RHEA:21644]
